Organism: Homo sapiens

Components:
- STS (Steryl-sulfatase, UniProt P08842)
- ASCL1 (Achaete-scute homolog 1, UniProt P50553)
- WNT8A (Protein Wnt-8a, UniProt Q9H1J5)

hu.MAP: huMAP3_14029.1
Evidence: machine learning method evidence used in automatic assertion (ECO:0008004)

Complex: Predicted complex ASCL1-STS-WNT8A
Complex Portal accession: CPX-12919